Organism: Marilutibacter alkalisoli. Proteins placed by automatic annotation (unreviewed entries).

Member: apolipoprotein N-acyltransferase (EC 2.3.1.269). Genes: lnt (FKV23_14425, A0A514BWW5)
  N-terminal S-1,2-diacyl-sn-glyceryl-L-cysteinyl-[lipoprotein] + a glycerophospholipid = N-acyl-S-1,2-diacyl-sn-glyceryl-L-cysteinyl-[lipoprotein] + a 2-acyl-sn-glycero-3-phospholipid + H(+) [RHEA:48228]

Pathway: lipoprotein biosynthesis (N-acyl transfer) (protein modification) in Marilutibacter alkalisoli.
